Phosphatidylethanolamine biosynthesis in Maribacter algicola

Class: Phospholipid metabolism. Proteins placed by automatic annotation (unreviewed entries).

Sub-pathway: phosphatidylethanolamine from CDP-diacylglycerol
Step 2 of 2: phosphatidylserine decarboxylase (EC 4.1.1.65). Genes: psd (DZC72_15390, A0A3R8R0U0)
  a 1,2-diacyl-sn-glycero-3-phospho-L-serine + H(+) = a 1,2-diacyl-sn-glycero-3-phosphoethanolamine + CO2 [RHEA:20828]
